1,6-anhydro-N-acetylmuramate degradation in Vibrio tetraodonis subsp. pristinus

Class: Amino-sugar metabolism. Proteins placed by automatic annotation (unreviewed entries).

Member: anhydro-N-acetylmuramic acid kinase (EC 2.7.1.170). Genes: anmK (GTG28_17095, A0A6L8LXV2)
  1,6-anhydro-N-acetyl-beta-muramate + ATP + H2O = N-acetyl-D-muramate 6-phosphate + ADP + H(+) [RHEA:24952]
Member: N-acetylmuramic acid 6-phosphate etherase (EC 4.2.1.126). Genes: murQ (GTG28_17090, A0A6L8M0R8)
  N-acetyl-D-muramate 6-phosphate + H2O = N-acetyl-D-glucosamine 6-phosphate + (R)-lactate [RHEA:26410]
